pentose phosphate pathway (non-oxidative branch)

Organism: Cajanus Cajan
Source: PigeonpeaCyc enzyme list, placed on PMN pathways by enzyme name (computationally predicted pathway/genome database)

Steps:
1. D-ribulose 5-phosphate <=> D-xylulose 5-phosphate (EC 5.1.3.1; RIBULP3EPIM-RXN)
   enzyme: ribulose-phosphate 3-epimerase, encoded by CAJAN_36740.1, CAJAN_36743.1, CAJAN_36752.1, CAJAN_36753.1, CAJAN_17422.1, CAJAN_01728.1
2. D-ribulose 5-phosphate <=> D-ribose 5-phosphate (EC 5.3.1.6; RIB5PISOM-RXN)
   enzyme: ribose-5-phosphate isomerase, encoded by CAJAN_10777.1, CAJAN_10785.1, CAJAN_07862.1, CAJAN_16603.1
3. D-ribose 5-phosphate + D-xylulose 5-phosphate <=> D-sedoheptulose 7-phosphate + D-glyceraldehyde 3-phosphate (EC 2.2.1.1; 1TRANSKETO-RXN)
   enzyme: transketolase, encoded by CAJAN_20545.1, CAJAN_29184.1
   follows step 1
4. D-sedoheptulose 7-phosphate + D-glyceraldehyde 3-phosphate <=> β-D-fructofuranose 6-phosphate + D-erythrose 4-phosphate (EC 2.2.1.2; TRANSALDOL-RXN)
   enzyme: transaldolase, encoded by CAJAN_19133.1, CAJAN_26836.1, CAJAN_47219.1, CAJAN_29184.1, CAJAN_01574.1
5. D-erythrose 4-phosphate + D-xylulose 5-phosphate <=> β-D-fructofuranose 6-phosphate + D-glyceraldehyde 3-phosphate (EC 2.2.1.1; 2TRANSKETO-RXN)
   enzyme: transketolase, encoded by CAJAN_20545.1, CAJAN_29184.1

Genes (16): CAJAN_36740.1, CAJAN_36743.1, CAJAN_36752.1, CAJAN_36753.1, CAJAN_17422.1, CAJAN_01728.1, CAJAN_10777.1, CAJAN_10785.1, CAJAN_07862.1, CAJAN_16603.1, CAJAN_20545.1, CAJAN_29184.1, CAJAN_19133.1, CAJAN_26836.1, CAJAN_47219.1, CAJAN_01574.1

Identifier: NONOXIPENT-PWY
Pathway class: Pentose Phosphate Pathways
Part of: pentose phosphate pathway
Linked pathways: D-ribulose 5-phosphate -> pentose phosphate pathway (oxidative branch) I
Evidence in the reference record: experimental

Summary (from the reference record of this pathway):
General Information: The pentose phosphate pathway is an alternative way of oxidizing glucose. This oxidation is coupled with NADPH synthesis. The pathway has two primary reaction sequences: the pentose phosphate pathway (oxidative branch) I and the pentose phosphate pathway (non-oxidative branch). In the former, β-D-glucose 6-phosphate is oxidized to D-ribulose 5-phosphate; this step is the source of reducing equivalents for biosynthesis reactions in the shape of NADPH. The subsequent non-oxidative portion (the branch represented here) represents a series of transaldolase and transketolase reactions, in which D-ribulose 5-phosphate is converted into β-D-fructofuranose 6-phosphate and D-glyceraldehyde 3-phosphate. As a result this pathway is a source of reducing power and is also important for the conversion of hexoses to pentoses. This pathway is usually understood to be cytosolic. However, it was shown in spinach that the complete set of pentose phosphate pathway enzymes could be found in the chloroplasts of leaf cells, whereas only enzymes covering the first two steps of the pathway could be found in the cytosol [PMID 12228497]. Additional information on the pathway and its enzymatic regulation can be found in.
